Valine, leucine, and isoleucine metabolism in Leptospira kmetyi serovar Malaysia str Bejo Iso9
Subsystem of EMBL GEMs Leptospira kmetyi serovar Malaysia str Bejo Iso9, a genome-scale metabolic model of Leptospira kmetyi serovar Malaysia str Bejo Iso9. It holds 16 reactions and 14 genes.
The model file names no subsystems; reactions are grouped by the subsystem or pathway that their identifiers have in BiGG, VMH, KEGG or MetaCyc, so a group may be only a fragment of its pathway.

reaction | equation | compartment | EC | gene rule | PMID
Dihydroxy-acid dehydratase (2,3-dihydroxy-3-methylbutanoate) | (R)-2,3-Dihydroxy-3-methylbutanoate → 3-Methyl-2-oxobutanoate + H2O | cytosol | 4.2.1.9 | WP_010574357.1 | -
2-isopropylmalate synthase | 3-Methyl-2-oxobutanoate + Acetyl-CoA + H2O → 3-Carboxy-3-hydroxy-4-methylpentanoate + CoA + H+ | cytosol | 2.3.3.13 | WP_010573905.1 or WP_010574744.1 or WP_040912866.1 | -
2-isopropylmalate hydratase | 2-Isopropylmaleate + H2O ⇌ 3-Carboxy-3-hydroxy-4-methylpentanoate | cytosol | 4.2.1.33 | WP_040912879.1 or (WP_020985624.1 and WP_040912879.1) or (WP_020985706.1 and WP_040912879.1) | -
Valine transaminase | 2-Oxoglutarate + L-Valine ⇌ 3-Methyl-2-oxobutanoate + L-Glutamate | cytosol | 2.6.1.6 | WP_010573141.1 | -
Valine-pyruvate aminotransferase | 3-Methyl-2-oxobutanoate + L-Alanine → Pyruvate + L-Valine | cytosol | 2.6.1.66 | WP_010572999.1 | -
2-aceto-2-hydroxybutanoate synthase | 2-Oxobutanoate + H+ + Pyruvate → (S)-2-Aceto-2-hydroxybutanoate + CO2 | cytosol | 2.2.1.6 | (WP_010573876.1 and WP_010574510.1) or (WP_010574510.1 and WP_040913270.1) | -
Ketol-acid reductoisomerase (2-Acetolactate) | (S)-2-Aceto-2-hydroxybutanoate + H+ + NADPH ⇌ (R)-2,3-Dihydroxy-3-methylpentanoate + NADP+ | cytosol | 1.1.1.86 | WP_010573233.1 | -
Dihydroxy-acid dehydratase (2,3-dihydroxy-3-methylpentanoate) | (R)-2,3-Dihydroxy-3-methylpentanoate → (S)-3-Methyl-2-oxopentanoate + H2O | cytosol | 4.2.1.9 | WP_010574357.1 | -
Isoleucine transaminase | 2-Oxoglutarate + L-Isoleucine ⇌ (S)-3-Methyl-2-oxopentanoate + L-Glutamate | cytosol | 2.6.1.42 | WP_010573141.1 | -
Leucine transaminase | 2-Oxoglutarate + L-Leucine ⇌ 4-Methyl-2-oxopentanoate + L-Glutamate | cytosol | 2.6.1.67 | WP_010573141.1 | -
Leucine transaminase (irreversible) | 4-Methyl-2-oxopentanoate + L-Glutamate → 2-Oxoglutarate + L-Leucine | cytosol | 2.6.1.67 | WP_010573141.1 | -
Acetolactate synthase | H+ + 2 Pyruvate → (S)-2-Acetolactate + CO2 | cytosol | 2.2.1.6 | WP_040913270.1 or (WP_010573876.1 and WP_010574510.1) or (WP_010574510.1 and WP_040913270.1) | -
Ketol-acid reductoisomerase (2,3-dihydroxy-3-methylbutanoate) | (R)-2,3-Dihydroxy-3-methylbutanoate + NADP+ ⇌ (S)-2-Acetolactate + H+ + NADPH | cytosol | 1.1.1.86 | WP_010573233.1 | -
3-isopropylmalate dehydrogenase | 3-Carboxy-2-hydroxy-4-methylpentanoate + NAD+ → 3-Carboxy-4-methyl-2-oxopentanoate + H+ + NADH | cytosol | 1.1.1.85 | WP_020985569.1 | -
2-Oxo-4-methyl-3-carboxypentanoate decarboxylation | 3-Carboxy-4-methyl-2-oxopentanoate + H+ → 4-Methyl-2-oxopentanoate + CO2 | cytosol | 1.1.1.85 | WP_020985569.1 (can also be spontaneous) | -
3-isopropylmalate dehydratase | 3-Carboxy-2-hydroxy-4-methylpentanoate ⇌ 2-Isopropylmaleate + H2O | cytosol | 4.2.1.33 | WP_040912879.1 or (WP_020985624.1 and WP_040912879.1) or (WP_020985706.1 and WP_040912879.1) | -